EIF5A hypusination in Alaudala cheleensis

Class: Protein modification. Proteins placed by automatic annotation (unreviewed entries).

Member: deoxyhypusine monooxygenase (EC 1.14.99.29). Genes: Dohh (ALACHE_R00151, A0A7L2CGS5)
  [eIF5A protein]-deoxyhypusine + AH2 + O2 = [eIF5A protein]-hypusine + A + H2O [RHEA:14101]
